Propanoyl-CoA degradation in Rhizobium grahamii CCGE 502

Class: Metabolic intermediate metabolism. Proteins placed by automatic annotation (unreviewed entries).

Sub-pathway: succinyl-CoA from propanoyl-CoA
Step 1 of 3: propionyl-CoA carboxylase (EC 6.4.1.3). Genes: RGCCGE502_10186 (S3IHL6)
  propanoyl-CoA + hydrogencarbonate + ATP = (S)-methylmalonyl-CoA + ADP + phosphate + H(+) [RHEA:23720]
